Protoheme biosynthesis in Mycolicibacterium vanbaalenii PYR-1

Class: Porphyrin-containing compound metabolism. Proteins placed by automatic annotation (unreviewed entries).

Member: coproporphyrinogen III oxidase (coproporphyrin-forming) (EC 1.3.3.15). Genes: Mvan_2482 (A1T7Z5)
  coproporphyrinogen III + 3 O2 = coproporphyrin III + 3 H2O2 [RHEA:43436]
